Organism: Dioscorea dumetorum
Source: MapMan bin assignment (PLAZA 5.0)

Genes assigned to this bin (5):
DDU491G0010, DDU463G0011, DDU556G1407, DDU273G0270, DDU893G0006

MapMan bin: Protein biosynthesis > organelle machinery > translation termination > ribosome recycling factor (RRF)
Identifier: 17.7.5.3
Parent bin: Protein biosynthesis > organelle machinery > translation termination
